Organism: Homo sapiens

Predicted complexes listed under this subunit:
1. [this subunit], MTUS2, TFG, SPINK5 [hu.MAP]

Subunit: UMAD1